Organism: Roseiconus nitratireducens. Proteins placed by automatic annotation (unreviewed entries).

Member: 3-deoxy-8-phosphooctulonate synthase (EC 2.5.1.55). Genes: kdsA (FYK55_21595, A0A5M6D1Y3)
  D-arabinose 5-phosphate + phosphoenolpyruvate + H2O = 3-deoxy-alpha-D-manno-2-octulosonate-8-phosphate + phosphate [RHEA:14053]

Pathway: lipopolysaccharide biosynthesis (bacterial outer membrane biogenesis) in Roseiconus nitratireducens.
